EMBL GEMs Vibrio diazotrophicus NBRC 103148: Tyrosine, Tryptophan, and Phenylalanine Metabolism
Organism: Vibrio diazotrophicus NBRC 103148
20 reactions and 23 genes.
The model file names no subsystems; reactions are grouped by the subsystem or pathway that their identifiers have in BiGG, VMH, KEGG or MetaCyc, so a group may be only a fragment of its pathway.

1. 3-deoxy-D-arabino-heptulosonate 7-phosphate synthetase, EC 2.5.1.54
   D-Erythrose 4-phosphate + H2O + Phosphoenolpyruvate → 2-Dehydro-3-deoxy-D-arabino-heptonate 7-phosphate + Phosphate  (cytosol)
   Genes: aroG or AAGA51_RS07370 or AAGA51_RS02905

2. 3-dehydroquinate synthase, EC 4.2.3.4
   2-Dehydro-3-deoxy-D-arabino-heptonate 7-phosphate → 3-Dehydroquinate + Phosphate  (cytosol)
   Genes: aroB

3. 3-dehydroquinate dehydratase, irreversible, EC 4.2.1.10
   3-Dehydroquinate → 3-Dehydroshikimate + H2O  (cytosol)
   Genes: aroQ

4. Shikimate dehydrogenase, EC 1.1.1.282
   3-Dehydroshikimate + H+ + NADPH ⇌ NADP+ + Shikimate  (cytosol)
   Genes: aroE

5. Shikimate kinase, EC 2.7.1.71
   ATP + Shikimate → ADP + H+ + Shikimate 5-phosphate  (cytosol)
   Genes: aroK

6. 3-phosphoshikimate 1-carboxyvinyltransferase, EC 2.5.1.19
   Phosphoenolpyruvate + Shikimate 5-phosphate ⇌ 5-O-(1-Carboxyvinyl)-3-phosphoshikimate + Phosphate  (cytosol)
   Genes: aroA

7. Chorismate synthase, EC 4.2.3.5
   5-O-(1-Carboxyvinyl)-3-phosphoshikimate → Chorismate + Phosphate  (cytosol)
   Genes: aroC

8. Anthranilate synthase, EC 4.1.3.27
   Chorismate + L-Glutamine → Anthranilate + L-Glutamate + H+ + Pyruvate  (cytosol)
   Genes: trpD and AAGA51_RS05780

9. Anthranilate phosphoribosyltransferase, EC 2.4.2.18
   Anthranilate + 5-Phospho-alpha-D-ribose 1-diphosphate → Diphosphate + N-(5-Phospho-D-ribosyl)anthranilate  (cytosol)
   Genes: AAGA51_RS09590 or trpD

10. Phosphoribosylanthranilate isomerase (irreversible), EC 5.3.1.24
   N-(5-Phospho-D-ribosyl)anthranilate → 1-(2-Carboxyphenylamino)-1-deoxy-D-ribulose 5-phosphate  (cytosol)
   Genes: trpCF

11. Indole-3-glycerol-phosphate synthase, EC 4.1.1.48
   1-(2-Carboxyphenylamino)-1-deoxy-D-ribulose 5-phosphate + H+ → C'-(3-Indolyl)-glycerol 3-phosphate + CO2 + H2O  (cytosol)
   Genes: trpCF

12. Tryptophan synthase (indoleglycerol phosphate), EC 4.2.1.20
   C'-(3-Indolyl)-glycerol 3-phosphate + L-Serine → Glyceraldehyde 3-phosphate + H2O + L-Tryptophan  (cytosol)
   Genes: trpA and trpB

13. Tryptophanase (L-tryptophan), EC 4.1.99.1
   H2O + L-Tryptophan ⇌ Indole + Ammonium + Pyruvate  (cytosol)
   Genes: tnaA

14. Tryptophan synthase (indole), EC 4.2.1.20
   Indole + L-Serine → H2O + L-Tryptophan  (cytosol)
   Genes: trpA and trpB

15. Tryptophan synthase (indoleglycerol phosphate), EC 4.2.1.20
   C'-(3-Indolyl)-glycerol 3-phosphate → Glyceraldehyde 3-phosphate + Indole  (cytosol)
   Genes: trpA and trpB

16. Phenylalanine transaminase, EC 2.6.1.9
   2-Oxoglutarate + L-Phenylalanine ⇌ L-Glutamate + Phenylpyruvate  (cytosol)
   Genes: WP_042480192.1 or AAGA51_RS19090 or WP_052404619.1 or AAGA51_RS18815 or AAGA51_RS10765

17. Tyrosine transaminase, EC 2.6.1.1, 2.6.1.5, 2.6.1.57
   2-Oxoglutarate + L-Tyrosine ⇌ 3-(4-Hydroxyphenyl)pyruvate + L-Glutamate  (cytosol)
   Genes: AAGA51_RS19090 or WP_052404619.1 or AAGA51_RS18815 or AAGA51_RS10765

18. Chorismate mutase, EC 5.4.99.5
   Chorismate → Prephenate  (cytosol)
   Genes: pheA or tyrA

19. Prephenate dehydrogenase, EC 1.3.1.12
   NAD+ + Prephenate → 3-(4-Hydroxyphenyl)pyruvate + CO2 + NADH  (cytosol)
   Genes: tyrA

20. Prephenate dehydratase, EC 4.2.1.91
   H+ + Prephenate → CO2 + H2O + Phenylpyruvate  (cytosol)
   Genes: pheA

Genes: AAGA51_RS09590, trpD, AAGA51_RS05780, pheA, tyrA, aroC, aroG, AAGA51_RS07370, AAGA51_RS02905, aroB, aroQ, trpCF, WP_042480192.1, AAGA51_RS19090, WP_052404619.1, AAGA51_RS18815, AAGA51_RS10765, aroA, aroE, aroK, tnaA, trpA, trpB